Organism: Arthrobacter bussei. Proteins placed by automatic annotation (unreviewed entries).

Sub-pathway: 2-amino-4-hydroxy-6-hydroxymethyl-7,8-dihydropteridine diphosphate from 7,8-dihydroneopterin triphosphate
Step 3 of 4: dihydroneopterin aldolase (EC 4.1.2.25). Genes: folB (FNH21_15670, A0A7X1NSW1)
  7,8-dihydroneopterin = 6-hydroxymethyl-7,8-dihydropterin + glycolaldehyde [RHEA:10540]
Step 4 of 4: 2-amino-4-hydroxy-6-hydroxymethyldihydropteridine diphosphokinase (EC 2.7.6.3). Genes: folK (FNH21_15675, A0A7X1NSB9)
  6-hydroxymethyl-7,8-dihydropterin + ATP = (7,8-dihydropterin-6-yl)methyl diphosphate + AMP + H(+) [RHEA:11412]

Sub-pathway: 7,8-dihydrofolate from 2-amino-4-hydroxy-6-hydroxymethyl-7,8-dihydropteridine diphosphate and 4-aminobenzoate
Step 1 of 2: dihydropteroate synthase (EC 2.5.1.15). Genes: folP (FNH21_15665, A0A7X1TPS1)
  (7,8-dihydropterin-6-yl)methyl diphosphate + 4-aminobenzoate = 7,8-dihydropteroate + diphosphate [RHEA:19949]

Sub-pathway: 5,6,7,8-tetrahydrofolate from 7,8-dihydrofolate
Step 1 of 1: dihydrofolate reductase (EC 1.5.1.3). Genes: FNH21_04030 (A0A7X1NN28)
  (6S)-5,6,7,8-tetrahydrofolate + NADP(+) = 7,8-dihydrofolate + NADPH + H(+) [RHEA:15009]

Pathway: tetrahydrofolate biosynthesis (cofactor biosynthesis) in Arthrobacter bussei.
